Amino acid biosynthesis

Organism: Lolium perenne
Source: Plant Reactome R-LPR-5655122; GO: amino acid biosynthetic process (GO:0008652)

Inferred computationally, by protein orthology, from the curated rice pathway; names of forms and residue numbers follow that pathway's proteins.

Parent pathway: Amino acid metabolism
Child pathways:
- Alanine biosynthesis III
- Beta-alanine biosynthesis I
- Beta-alanine biosynthesis II
- Beta-alanine biosynthesis III
- Arginine biosynthesis
- Arginine biosynthesis II (acetyl cycle)
- Arginine degradation
- Asparagine biosynthesis
- Asparagine biosynthesis III
- Aspartate biosynthesis I
- Canavanine biosynthesis
- Citrulline biosynthesis
- Cysteine biosynthesis I
- Glutamate biosynthesis I
- Glutamate biosynthesis IV
- Glutamate biosynthesis V
- Glutamine biosynthesis I
- Histidine biosynthesis I
- Homocysteine biosynthesis
- Homoserine biosynthesis
- Isoleucine biosynthesis from threonine
- Leucine biosynthesis
- Lysine biosynthesis I
- Lysine biosynthesis II
- Lysine biosynthesis VI
- Methionine biosynthesis II
- Ornithine biosynthesis
- Phenylalanine biosynthesis I
- Tryptophan biosynthesis
- Proline biosynthesis I
- Proline biosynthesis V (from arginine)
- Threonine biosynthesis from homoserine
- Valine biosynthesis
- Chorismate biosynthesis
- Glycine betaine biosynthesis III

Members (sub-pathways included) (161): KYUSg_chr1.28809, KYUSg_chr1.29308, KYUSg_chr1.34794, KYUSg_chr1.35429, KYUSg_chr1.3711, KYUSg_chr1.38889, KYUSg_chr1.8005, KYUSg_chr2.13400, KYUSg_chr2.16046, KYUSg_chr2.16127, KYUSg_chr2.2722, KYUSg_chr2.27709, KYUSg_chr2.39843, KYUSg_chr2.45252, KYUSg_chr2.46365, KYUSg_chr2.47517, KYUSg_chr2.54254, KYUSg_chr2.6003, KYUSg_chr3.37911, KYUSg_chr3.38178, KYUSg_chr3.42382, KYUSg_chr3.8338, KYUSg_chr4.12476, KYUSg_chr4.16585, KYUSg_chr4.17093, KYUSg_chr4.18238, KYUSg_chr4.19914, KYUSg_chr4.38514, KYUSg_chr4.38602, KYUSg_chr4.39611, KYUSg_chr4.39626, KYUSg_chr4.39893, KYUSg_chr4.40607, KYUSg_chr4.42210, KYUSg_chr4.42465, KYUSg_chr4.4315, KYUSg_chr4.50031, KYUSg_chr4.50725, KYUSg_chr4.51515, KYUSg_chr4.52540, KYUSg_chr4.6884, KYUSg_chr4.6894, KYUSg_chr4.9219, KYUSg_chr5.15163, KYUSg_chr5.20077, KYUSg_chr5.3184, KYUSg_chr5.40375, KYUSg_chr6.12148, KYUSg_chr6.19056, KYUSg_chr6.25409, KYUSg_chr6.26276, KYUSg_chr6.29628, KYUSg_chr6.30052, KYUSg_chr6.5084, KYUSg_chr6.549, KYUSg_chr7.14601, KYUSg_chr7.22495, KYUSg_chr7.25080, KYUSg_chr7.32818, KYUSg_chr7.33325, KYUSg_chr7.36441, KYUSg_chr7.9117, KYUSg_contig_1181.1433, KYUSg_contig_1253.871, KYUSg_contig_1993.499, KYUSg_contig_2097.137, KYUSg_contig_444.12, KYUSg_contig_5955.3, KYUSg_contig_605.1902, LOC127291776, LOC127292035, LOC127292386, LOC127292388, LOC127292389, LOC127293176, LOC127293649, LOC127295278, LOC127295420, LOC127295799, LOC127295800, LOC127295801, LOC127296128, LOC127296198, LOC127296386, LOC127296440, LOC127296441, LOC127296456, LOC127297081, LOC127297093, LOC127297107, LOC127298498, LOC127299051, LOC127300202, LOC127300406, LOC127300689, LOC127300823, LOC127301086, LOC127301309, LOC127302415, LOC127302709, LOC127303047, LOC127305733, LOC127306136, LOC127306200, LOC127306219, LOC127306471, LOC127306493, LOC127306507, LOC127306625, LOC127306823, LOC127306838, LOC127307164, LOC127307326, LOC127308473, LOC127308563, LOC127311926, LOC127314098, LOC127314374, LOC127314449, LOC127314620, LOC127314876, LOC127316371, LOC127317042, LOC127321801, LOC127322081, LOC127322339, LOC127323860, LOC127325714, LOC127325883, LOC127326149, LOC127327757, LOC127331285, LOC127331366, LOC127331850, LOC127332356, LOC127332596, LOC127333701, LOC127333797, LOC127334687, LOC127335151, LOC127335267, LOC127335770, LOC127335840, LOC127336427, LOC127336811, LOC127336964, LOC127341303, LOC127342522, LOC127343069, LOC127343161, LOC127343353, LOC127343444, LOC127343565, LOC127343588, LOC127343630, LOC127343705, LOC127343967, LOC127344966, LOC127345261, LOC127345738, LOC127346121